L-cysteine biosynthesis in Streptomyces armeniacus

Class: Amino-acid biosynthesis. Proteins placed by automatic annotation (unreviewed entries).

Sub-pathway: L-cysteine from L-homocysteine and L-serine
Step 1 of 2: cystathionine beta-synthase (EC 4.2.1.22). Genes: DVA86_24210 (A0A345XUG6)
  L-homocysteine + L-serine = L,L-cystathionine + H2O [RHEA:10112]
